Pathway: Neuroactive ligand-receptor interaction - Xenia sp. Carnegie-2017 (soft corals)
KEGG pathway xen04080
Organism: Xenia sp. Carnegie-2017 (soft corals) (Eukaryotes > Animals > other Eumetazoa > Cnidarians)
Projected from a reference pathway through KEGG orthologs, so not all of it need apply to this organism.
Class: Environmental Information Processing > Signaling molecules and interaction

Interactions and regulation (reference wiring, genes placed by orthology):
* Key: -> activation, -| inhibition, => induced expression, =| repressed expression, --- binding, -+- dissociation, ..> indirect effect, -/- lost interaction, ... state change.
* Acetylcholine -> 124444489 [CHRM1]
* L-Adrenaline/L-Noradrenaline -> 124444919 [ADRA1A] group (124444919 [ADRA1A], 124435346 [ADRA1A], 124437832 [ADRA1A], 124439563 [ADRA1A], 124441009 [ADRA1A], 124441019 [ADRA1A], 124441026 [ADRA1A], 124441144 [ADRA1A], 124442727 [ADRA1A], 124442731 [ADRA1A], 124444092 [ADRA1A], 124441452 [ADRA1B], 124442157 [ADRA1D], 124443919 [ADRA1D], 124433330 [ADRA2A], 124451624 [ADRA2B], 124444960 [ADRB1], 124435337 [ADRB1], 124445856 [ADRB1], 124438619 [ADRB1], 124439699 [ADRB1], 124437095 [ADRB2], 124438621 [ADRB2], 124439698 [ADRB2], 124440530 [ADRB2], 124440577 [ADRB2], 124442730 [ADRB2], 124442944 [ADRB2], 124439495 [ADRB3], 124440576 [ADRB3])
* Dopamine -> 124439053 [DRD1] group (124439053 [DRD1], 124439397 [DRD1], 124435718 [DRD3], 124454146 [DRD3], 124435499 [DRD5], 124444638 [DRD5])
* Anandamide/2-Arachidonoylglycerol -> 124453244 [CNR1] group (124453244 [CNR1], 124453245 [CNR1], 124453773 [CNR1], 124433837 [CNR1], 124435812 [CNR2], 124453078 [CNR2], 124433836 [CNR2])
* N-Acetylaspartylglutamate -> 124438062 [GRIN1]
* 4-Aminobutanoate -> 124439714 [GABRB] group (124439714 [GABRB], 124436363 [GABRG], 124437159 [GABRG], 124439362 [GABRG])
* Acetylcholine -> 124433579 [CHRNA3] group (124433579 [CHRNA3], 124437285 [CHRNA6], 124435041 [CHRNA7], 124435954 [CHRNA7], 124436805 [CHRNA7], 124436986 [CHRNA7], 124436988 [CHRNA7], 124438618 [CHRNA7], 124449475 [CHRNA7], 124433292 [CHRNA7], 124433580 [CHRNA7], 124434551 [CHRNA7], 124436987 [CHRNA10], 124441129 [CHRNA10], 124452778 [CHRNA10], 124433422 [CHRNA10], 124459467 [CHRNB3])
* Serotonin -> 124459470 [HTR1] group (124459470 [HTR1], 124437831 [HTR1], 124439381 [HTR1], 124449318 [HTR1], 124434442 [HTR1], 124456125 [HTR2], 124445106 [HTR4], 124435663 [HTR4], 124452176 [HTR4], 124455371 [HTR4], 124450770 [HTR6], 124438554 [HTR7], 124441896 [HTR7])
* Histamine -> 124444081 [HRH1] group (124444081 [HRH1], 124435261 [HRH2], 124435299 [HRH2], 124435334 [HRH2], 124435405 [HRH2], 124448047 [HRH2], 124452683 [HRH2], 124433838 [HRH2], 124434115 [HRH2], 124434399 [HRH2], 124444706 [HRH2], 124444720 [HRH2])
* Tyramine/Tryptamine/Octopamine -> 124445066 [TAAR] group (124445066 [TAAR], 124446242 [TAAR], 124446243 [TAAR], 124447278 [TAAR], 124438663 [TAAR], 124439554 [TAAR], 124440586 [TAAR], 124452515 [TAAR], 124434118 [TAAR], 124444640 [TAAR])
* ATP/UTP/ADP -> 124435278 [P2RX4]/124435279 [P2RX4]
* L-Glutamate -> 124438062 [GRIN1]
* L-Aspartate -> 124438062 [GRIN1]
* L-Cysteate -> 124438062 [GRIN1]
* L-Homocysteic acid -> 124438062 [GRIN1]
* Melatonin -> 124454158 [MTNR1A] group (124454158 [MTNR1A], 124454166 [MTNR1A], 124454168 [MTNR1A], 124454194 [MTNR1A], 124454260 [MTNR1A], 124454261 [MTNR1A], 124454518 [MTNR1A], 124455089 [MTNR1A], 124434107 [MTNR1A])
* 1-Acyl-sn-glycerol 3-phosphate -> 124453375 [LPAR4]
* Glycine -> 124445325 [GLRA1]
* beta-Alanine -> 124445325 [GLRA1]
* Taurine -> 124445325 [GLRA1]
* Bombesin -> 124448238 [NMBR]
* Morphine -> 124434862 [OPRD1] group (124434862 [OPRD1], 124452254 [OPRK1], 124456635 [OPRK1], 124440286 [OPRM1], 124438885 [OPRL1])
* Endomorphin-1/Endomorphin-2 -> 124434862 [OPRD1] group
* Prostaglandin E2 -> 124454313 [PTGER2] group (124454313 [PTGER2], 124452693 [PTGER3], 124454188 [PTGER4], 124454189 [PTGER4], 124454440 [PTGER4])
* Sphingosine 1-phosphate/Sphinganine 1-phosphate -> 124441411 [S1PR1]/124452675 [S1PR2]
* L-Glutamate/L-Aspartate/L-Cysteate -> 124433505 [GRM1] group (124433505 [GRM1], 124445431 [GRM2], 124447160 [GRM2], 124443578 [GRM2], 124443964 [GRM2], 124447093 [GRM3], 124451351 [GRM3], 124443799 [GRM4], 124443802 [GRM4], 124443810 [GRM4], 124459539 [GRM7], 124445432 [GRM7], 124445435 [GRM7], 124441668 [GRM7], 124453738 [GRM7], 124445433 [GRM8], 124443801 [GRM8], 124444519 [GRM8])
* Adenosine -> 124445629 [ADORA1] group (124445629 [ADORA1], 124440023 [ADORA1], 124452274 [ADORA1], 124442728 [ADORA1], 124443497 [ADORA1], 124443998 [ADORA1], 124445107 [ADORA2A], 124445108 [ADORA2A], 124435421 [ADORA2A], 124437602 [ADORA2A], 124441670 [ADORA2A], 124434116 [ADORA2A], 124444348 [ADORA2A], 124437402 [ADORA2B], 124438559 [ADORA2B], 124439349 [ADORA2B], 124439368 [ADORA2B], 124442651 [ADORA2B], 124457587 [ADORA3])
* ATP/UTP/ADP -> 124439667 [P2RY4] group (124439667 [P2RY4], 124449682 [P2RY4], 124452846 [P2RY4], 124452847 [P2RY4], 124452911 [P2RY4], 124453056 [P2RY4], 124453058 [P2RY4], 124453062 [P2RY4], 124453063 [P2RY4], 124453065 [P2RY4], 124453066 [P2RY4], 124453072 [P2RY4], 124453074 [P2RY4], 124453075 [P2RY4], 124453077 [P2RY4], 124455406 [P2RY4], 124455612 [P2RY4], 124455747 [P2RY4], 124453060 [P2RY6], 124453068 [P2RY6], 124453069 [P2RY6], 124453070 [P2RY6], 124453071 [P2RY6], 124453080 [P2RY6], 124453375 [LPAR4])
* 4-Aminobutanoate -> 124445239 [GABBR] group (124445239 [GABBR], 124452655 [GABBR], 124443559 [GABBR], 124444714 [GABBR])
* Progesterone -> 124447127 [PGRMC1_2]
* Progesterone -> 124447127 [PGRMC1_2]

Genes:
* 124444489: D(3) dopamine receptor-like [K04129]
* 124444919: beta-2 adrenergic receptor-like [K04135]
* 124435346: cannabinoid receptor type 1A-like [K04135]
* 124437832: dopamine D2-like receptor [K04135]
* 124439563: LOW QUALITY PROTEIN: tyramine receptor 1-like [K04135]
* 124441009: alpha-1A adrenergic receptor-like [K04135]
* 124441019: alpha-1A adrenergic receptor-like [K04135]
* 124441026: adenosine receptor A3-like [K04135]
* 124441144: alpha-1A adrenergic receptor-like [K04135]
* 124442727: histamine H2 receptor-like [K04135]
* 124442731: alpha-1A adrenergic receptor-like [K04135]
* 124444092: uncharacterized protein LOC124444092 [K04135]
* 124441452: beta-2 adrenergic receptor-like [K04136]
* 124442157: octopamine receptor beta-2R-like [K04137]
* 124443919: alpha-1A adrenergic receptor-like [K04137]
* 124433330: alpha-2A adrenergic receptor-like [K04138]
* 124451624: muscarinic acetylcholine receptor M1-like [K04139]
* 124444960: octopamine receptor 1-like [K04141]
* 124435337: beta-4C adrenergic receptor-like [K04141]
* 124445856: beta-2 adrenergic receptor-like [K04141]
* 124438619: D(4) dopamine receptor-like [K04141]
* 124439699: beta-1 adrenergic receptor-like [K04141]
* 124437095: tyramine/octopamine receptor-like [K04142]
* 124438621: octopamine receptor-like [K04142]
* 124439698: beta-2 adrenergic receptor-like [K04142]
* 124440530: beta-2 adrenergic receptor-like [K04142]
* 124440577: beta-2 adrenergic receptor-like [K04142]
* 124442730: beta-2 adrenergic receptor-like [K04142]
* 124442944: octopamine receptor 1-like isoform X1 [K04142]
* 124439495: allatostatin-A receptor-like [K04143]
* 124440576: beta-1 adrenergic receptor-like [K04143]
* 124439053: D(1) dopamine receptor-like [K04144]
* 124439397: D(1A) dopamine receptor-like [K04144]
* 124435718: D(3) dopamine receptor-like [K04146]
* 124454146: uncharacterized protein LOC124454146 [K04146]
* 124435499: neuromedin-U receptor 2-like [K05840]
* 124444638: D(5)-like dopamine receptor [K05840]
* 124444081: uncharacterized protein LOC124444081 [K04149]
* 124435261: histamine H2 receptor-like [K04150]
* 124435299: 5-hydroxytryptamine receptor 1A-alpha-like [K04150]
* 124435334: histamine H2 receptor-like [K04150]
* 124435405: histamine H2 receptor-like [K04150]
* 124448047: histamine H2 receptor-like [K04150]
* 124452683: histamine H2 receptor-like [K04150]
* 124433838: LOW QUALITY PROTEIN: histamine H2 receptor-like [K04150]
* 124434115: delta-type opioid receptor-like [K04150]
* 124434399: histamine H2 receptor-like [K04150]
* 124444706: histamine H2 receptor-like isoform X1 [K04150]
* 124444720: histamine H2 receptor-like [K04150]
* 124459470: G-protein coupled receptor 161-like [K04153]
* 124437831: tyramine receptor 1-like [K04153]
* 124439381: D(1) dopamine receptor-like [K04153]
* 124449318: beta-2 adrenergic receptor-like [K04153]
* 124434442: 5-hydroxytryptamine receptor 1B-like [K04153]
* 124456125: opsin-3-like [K04157]
* 124445106: octopamine receptor 1-like [K04160]
* 124435663: histamine H2 receptor-like [K04160]
* 124452176: LOW QUALITY PROTEIN: substance-K receptor-like [K04160]
* 124455371: LOW QUALITY PROTEIN: beta-2 adrenergic receptor-like [K04160]
* 124450770: histamine H2 receptor-like [K04162]
* 124438554: octopamine receptor beta-2R-like [K04163]
* 124441896: melanopsin-B-like [K04163]
* 124445066: trace amine-associated receptor 13c-like [K05051]
* 124446242: adenosine receptor A1-like [K05051]
* 124446243: adenosine receptor A1-like [K05051]
* 124447278: melanocortin receptor 3-like [K05051]
* 124438663: probable G-protein coupled receptor No9 [K05051]
* 124439554: galanin receptor 2a-like [K05051]
* 124440586: tyramine/octopamine receptor-like [K05051]
* 124452515: sphingosine 1-phosphate receptor 1-like [K05051]
* 124434118: octopamine receptor beta-2R-like [K05051]
* 124444640: histamine H2 receptor-like [K05051]
* 124455649: type-1 angiotensin II receptor A-like [K04166]
* 124455759: galanin receptor type 1-like isoform X1 [K04166]
* 124441413: apelin receptor-like [K04174]
* 124453076: cannabinoid receptor 1-like [K04174]
* 124455748: sphingosine 1-phosphate receptor 3-like [K04174]
* 124448238: neuropeptide FF receptor 2-like [K04168]
* 124438073: neuropeptide FF receptor 2-like [K04230]
* 124438308: galanin receptor type 1-like [K04230]
* 124452383: galanin receptor 2b-like [K04230]
* 124452385: galanin receptor 2b-like [K04230]
* 124452387: prokineticin receptor 2-like [K04230]
* 124439555: LOW QUALITY PROTEIN: histamine H2 receptor-like [K04231]
* 124453833: galanin receptor 2a-like [K04231]
* 124452504: mas-related G-protein coupled receptor member H-like [K04200]
* 124441667: type-1 angiotensin II receptor B-like [K04200]
* 124446137: melanocyte-stimulating hormone receptor-like [K04202]
* 124436891: cannabinoid receptor 1-like [K04203]
* 124447289: melanocortin receptor 3-like [K04203]
* 124442924: adrenocorticotropic hormone receptor-like [K04203]
* 124439700: growth hormone secretagogue receptor type 1-like [K05266]
* 124453402: cannabinoid receptor 1-like [K05266]
* 124447313: muscarinic acetylcholine receptor M3-like [K05052]
* 124443997: type-1 angiotensin II receptor A-like [K05052]
* 124445850: LOW QUALITY PROTEIN: RYamide receptor-like [K04240]
* 124447257: sphingosine 1-phosphate receptor 2-like isoform X1 [K04240]
* 124452569: neuropeptide FF receptor 1-like [K04240]
* 124455987: QRFP-like peptide receptor [K04240]
* 124445112: substance-P receptor-like [K08375]
* 124445843: neuropeptide FF receptor 1-like isoform X1 [K08375]
* 124445844: RYamide receptor-like [K08375]
* 124438074: neuropeptide Y receptor type 4-like [K08375]
* 124438076: neuropeptide FF receptor 2-like [K08375]
* 124438667: neuropeptide FF receptor 2-like [K08375]
* 124439063: galanin receptor type 1-like [K08375]
* 124441215: tachykinin-like peptides receptor 99D [K08375]
* 124452446: prolactin-releasing peptide receptor-like [K08375]
* 124452449: neuropeptide FF receptor 2-like [K08375]
* 124453020: urotensin-2 receptor-like [K08375]
* 124433936: LOW QUALITY PROTEIN: neuropeptide S receptor-like [K08376]
* 124453669: galanin receptor 2b-like isoform X1 [K04204]
* 124444407: uncharacterized protein LOC124444407 [K04210]
* 124434862: delta-type opioid receptor-like [K04213]
* 124452254: somatostatin receptor type 1-like [K04214]
* 124456635: trissin receptor-like [K04214]
* 124440286: mu-type opioid receptor-like [K04215]
* 124438885: galanin receptor 2a-like [K04216]
* 124452448: QRFP-like peptide receptor [K08378]
* 124453018: neuropeptide Y receptor type 2-like isoform X1 [K08378]
* 124444070: probable G-protein coupled receptor 101 [K04238]
* 124445210: orexin receptor type 2-like [K04239]
* 124453321: galanin receptor type 1-like isoform X1 [K04239]
* 124441808: galanin receptor 2a-like [K04217]
* 124446233: bombesin receptor subtype-3-like [K04218]
* 124439347: somatostatin receptor type 2-like [K04218]
* 124452604: galanin receptor type 1-like [K04218]
* 124437279: type-1 angiotensin II receptor-like [K04220]
* 124455669: somatostatin receptor type 4-like [K04220]
* 124455755: tachykinin-like peptides receptor 86C [K04223]
* 124451243: neuropeptide Y receptor type 1-like [K04224]
* 124453637: neuromedin-K receptor-like [K04224]
* 124446284: somatostatin receptor type 2-like isoform X1 [K04314]
* 124446396: somatostatin receptor type 2-like isoform X1 [K04314]
* 124438240: neuropeptide Y receptor type 1-like [K04314]
* 124452421: LOW QUALITY PROTEIN: probable glycoprotein hormone G-protein coupled receptor [K04248]
* 124452570: follicle-stimulating hormone receptor-like [K04248]
* 124454313: uncharacterized protein LOC124454313 [K04259]
* 124452693: prostaglandin E2 receptor EP3 subtype-like [K04260]
* 124454188: G-protein coupled receptor 39-like [K04261]
* 124454189: G-protein coupled receptor 39-like [K04261]
* 124454440: G-protein coupled receptor 39-like [K04261]
* 124445629: adenosine receptor A3-like [K04265]
* 124440023: adenosine receptor A1-like [K04265]
* 124452274: uncharacterized protein LOC124452274 [K04265]
* 124442728: adenosine receptor A3-like [K04265]
* 124443497: LOW QUALITY PROTEIN: type-1 angiotensin II receptor A-like [K04265]
* 124443998: type-1 angiotensin II receptor A-like [K04265]
* 124445107: adenosine receptor A2a-like [K04266]
* 124445108: adenosine receptor A2a-like [K04266]
* 124435421: alpha-2C adrenergic receptor-like [K04266]
* 124437602: adenosine receptor A2b-like isoform X1 [K04266]
* 124441670: adenosine receptor A1-like [K04266]
* 124434116: adenosine receptor A2a-like [K04266]
* 124444348: histamine H2 receptor-like [K04266]
* 124437402: adenosine receptor A1-like [K04267]
* 124438559: adenosine receptor A1-like [K04267]
* 124439349: adenosine receptor A2b-like [K04267]
* 124439368: adrenocorticotropic hormone receptor-like [K04267]
* 124442651: melatonin receptor type 1A-like [K04267]
* 124457587: adenosine receptor A3-like [K04268]
* 124439667: rhodopsin, GQ-coupled-like [K04271]
* 124449682: uncharacterized protein LOC124449682 [K04271]
* 124452846: cannabinoid receptor 1-like [K04271]
* 124452847: cannabinoid receptor 1-like [K04271]
* 124452911: galanin receptor 2b-like [K04271]
* 124453056: cannabinoid receptor 1-like [K04271]
* 124453058: P2Y purinoceptor 4-like isoform X1 [K04271]
* 124453062: cannabinoid receptor 1-like [K04271]
* 124453063: cannabinoid receptor 1-like isoform X1 [K04271]
* 124453065: cannabinoid receptor 1-like isoform X1 [K04271]
* 124453066: cannabinoid receptor 1-like isoform X1 [K04271]
* 124453072: cannabinoid receptor 1-like isoform X1 [K04271]
* 124453074: C-C chemokine receptor 1-like protein 1 isoform X1 [K04271]
* 124453075: C-C chemokine receptor 1-like protein 1 isoform X1 [K04271]
* 124453077: uncharacterized protein LOC124453077 isoform X1 [K04271]
* 124455406: cannabinoid receptor 1-like [K04271]
* 124455612: cannabinoid receptor 1-like [K04271]
* 124455747: cannabinoid receptor 1-like [K04271]
* 124453060: cannabinoid receptor 1-like isoform X1 [K04272]
* 124453068: cannabinoid receptor 1-like [K04272]
* 124453069: cannabinoid receptor 1-like isoform X1 [K04272]
* 124453070: cannabinoid receptor 1-like isoform X1 [K04272]
* 124453071: cannabinoid receptor 1-like [K04272]
* 124453080: cannabinoid receptor 1-like [K04272]
* 124453244: 2-oxoglutarate receptor 1-like [K04277]
* 124453245: cannabinoid receptor type 1A-like [K04277]
* 124453773: cannabinoid receptor type 1A-like [K04277]
* 124433837: probable G-protein coupled receptor 21 [K04277]
* 124435812: cannabinoid receptor 2-like [K04278]
* 124453078: adenosine receptor A3-like [K04278]
* 124433836: cannabinoid receptor 1-like [K04278]
* 124454158: opsin Rh6-like [K04285]
* 124454166: melatonin receptor type 1C-like [K04285]
* 124454168: melatonin receptor type 1C-like [K04285]
* 124454194: melatonin receptor type 1C-like [K04285]
* 124454260: melatonin receptor type 1C-like [K04285]
* 124454261: melatonin receptor type 1C-like [K04285]
* 124454518: melatonin receptor type 1C-like [K04285]
* 124455089: melatonin receptor type 1A-like [K04285]
* 124434107: uncharacterized protein LOC124434107 [K04285]
* 124453375: type-1 angiotensin II receptor A-like [K04275]
* 124441411: sphingosine 1-phosphate receptor 1-like [K04288]
* 124452675: uncharacterized protein LOC124452675 [K04292]
* 124447119: relaxin receptor 1-like [K04307]
* 124440317: corticotropin-releasing factor receptor 1-like [K04578]
* 124440320: corticotropin-releasing factor receptor 1-like isoform X1 [K04578]
* 124433505: metabotropic glutamate receptor 1-like isoform X1 [K04603]
* 124445431: metabotropic glutamate receptor 4-like [K04605]
* 124447160: uncharacterized protein LOC124447160 [K04605]
* 124443578: metabotropic glutamate receptor 2-like [K04605]
* 124443964: metabotropic glutamate receptor 1-like [K04605]
* 124447093: metabotropic glutamate receptor 3-like [K04606]
* 124451351: LOW QUALITY PROTEIN: metabotropic glutamate receptor 3-like [K04606]
* 124443799: metabotropic glutamate receptor 4-like isoform X1 [K04607]
* 124443802: metabotropic glutamate receptor 8-like [K04607]
* 124443810: LOW QUALITY PROTEIN: metabotropic glutamate receptor 8-like [K04607]
* 124459539: metabotropic glutamate receptor 7-like [K04609]
* 124445432: metabotropic glutamate receptor 4-like isoform X1 [K04609]
* 124445435: metabotropic glutamate receptor 8-like [K04609]
* 124441668: LOW QUALITY PROTEIN: extracellular calcium-sensing receptor-like [K04609]
* 124453738: metabotropic glutamate receptor 3-like [K04609]
* 124445433: metabotropic glutamate receptor 8-like [K04610]
* 124443801: metabotropic glutamate receptor 3-like [K04610]
* 124444519: LOW QUALITY PROTEIN: metabotropic glutamate receptor 8-like [K04610]
* 124445239: uncharacterized protein LOC124445239 [K04615]
* 124452655: gamma-aminobutyric acid type B receptor subunit 1-like [K04615]
* 124443559: gamma-aminobutyric acid type B receptor subunit 2-like isoform X1 [K04615]
* 124444714: gamma-aminobutyric acid type B receptor subunit 2-like isoform X1 [K04615]
* 124438062: glutamate receptor ionotropic, NMDA 1-like [K05208]
* 124439714: gamma-aminobutyric acid receptor subunit beta-1-like [K05181]
* 124436363: gamma-aminobutyric acid receptor subunit gamma-1-like [K05186]
* 124437159: uncharacterized protein LOC124437159 [K05186]
* 124439362: LOW QUALITY PROTEIN: gamma-aminobutyric acid receptor subunit gamma-1-like [K05186]
* 124433579: neuronal acetylcholine receptor subunit alpha-3-like isoform X1 [K04805]
* 124437285: LOW QUALITY PROTEIN: neuronal acetylcholine receptor subunit alpha-6-like [K04808]
* 124435041: neuronal acetylcholine receptor subunit alpha-7-like [K04809]
* 124435954: neuronal acetylcholine receptor subunit alpha-7-like [K04809]
* 124436805: neuronal acetylcholine receptor subunit alpha-7-like isoform X1 [K04809]
* 124436986: neuronal acetylcholine receptor subunit alpha-7-like [K04809]
* 124436988: neuronal acetylcholine receptor subunit alpha-7-like isoform X1 [K04809]
* 124438618: neuronal acetylcholine receptor subunit alpha-7-like [K04809]
* 124449475: neuronal acetylcholine receptor subunit alpha-7-like [K04809]
* 124433292: neuronal acetylcholine receptor subunit alpha-7-like [K04809]
* 124433580: neuronal acetylcholine receptor subunit alpha-10-like [K04809]
* 124434551: neuronal acetylcholine receptor subunit alpha-10-like [K04809]
* 124436987: neuronal acetylcholine receptor subunit alpha-10-like [K04811]
* 124441129: neuronal acetylcholine receptor subunit alpha-10-like isoform X1 [K04811]
* 124452778: neuronal acetylcholine receptor subunit alpha-10-like [K04811]
* 124433422: acetylcholine receptor subunit alpha-like 1 [K04811]
* 124459467: neuronal acetylcholine receptor subunit beta-3-like [K04814]
* 124435278: P2X purinoceptor 4-like [K05218]
* 124435279: P2X purinoceptor 4-like [K05218]
* 124445325: gamma-aminobutyric acid receptor subunit beta-like [K05193]
* 124447127: membrane-associated progesterone receptor component 2-like [K17278]

Compounds on the reference map, across all species:
ATP; ADP; UDP; L-Glutamate; Glycine; L-Aspartate; UTP; beta-Alanine; Adenosine; Taurine; 4-Aminobutanoate; Histamine; Tryptamine; Progesterone; Tyramine; L-Cysteate; L-Noradrenaline; Prostaglandin E2; Prostaglandin F2alpha; 1-Acyl-sn-glycerol 3-phosphate; Prostaglandin D2; Cortisol; Serotonin; L-Adrenaline; Sphinganine 1-phosphate; Prostaglandin I2; Morphine; Melatonin; Thyroxine; Acetylcholine; Leukotriene B4; Leukotriene C4; Thromboxane A2; Triiodothyronine; Dopamine; Octopamine; 2-Acetyl-1-alkyl-sn-glycero-3-phosphocholine; Porphyrin; Leukotriene D4; Leukotriene E4; Sphingosine 1-phosphate; Lipoxin A4; Calcitonin; Anandamide; N-Acetylaspartylglutamate; N-Arachidonyldopamine; N-Oleoyldopamine; 2-Arachidonoylglycerol; Endomorphin-1; Endomorphin-2; Bombesin; L-Homocysteic acid; Palmitoylethanolamide
